MapMan bin: Protein homeostasis > ubiquitin-proteasome system > ubiquitin-fold protein deconjugation > RUB deconjugation
Species: Punica granatum
Database: MapMan bin assignment (PLAZA 5.0)
Identifier: 19.2.3.3
Parent bin: Protein homeostasis > ubiquitin-proteasome system > ubiquitin-fold protein deconjugation
Child terms with annotated genes: Protein homeostasis > ubiquitin-proteasome system > ubiquitin-fold protein deconjugation > RUB deconjugation > COP9 signalosome complex (8); Protein homeostasis > ubiquitin-proteasome system > ubiquitin-fold protein deconjugation > RUB deconjugation > deneddylase activities (3)

Protein homeostasis > ubiquitin-proteasome system > ubiquitin-fold protein deconjugation > RUB deconjugation > COP9 signalosome complex (8):
PGR031G3775, PGR142G2348, PGR031G3751, PGR102G1130, PGR042G3195, PGR042G2189, PGR042G3064, PGR142G1061

Protein homeostasis > ubiquitin-proteasome system > ubiquitin-fold protein deconjugation > RUB deconjugation > deneddylase activities (3):
- PGR042G3774
- PGR119G1466
- PGR042G1535
